KBase model GCF_000008645.1: Carotenoid biosynthesis
Organism: Methanothermobacter thermautotrophicus str. Delta H
3 reactions and 1 gene.
The model file names no subsystems; reactions are grouped by the subsystem or pathway that their identifiers have in BiGG, VMH, KEGG or MetaCyc, so a group may be only a fragment of its pathway.

1. Geranylgeranyl-diphosphate:geranylgeranyl-diphosphate geranylgeranyltransferase (rxn01489_c0), EC 2.5.1.32, 2.5.1.99
   2 Geranylgeranyl diphosphate → PPi + H+ + Prephytoene diphosphate  (cytosol)
   Genes: MTH_RS08660

2. prephytoene diphosphate:geranylgeranyl-diphosphate geranylgeranyltransferase (rxn02945_c0), EC 2.5.1.32
   Prephytoene diphosphate → PPi + H+ + 15-cis-Phytoene  (cytosol)
   Genes: MTH_RS08660

3. prephytoene diphosphate:geranylgeranyl-diphosphate geranylgeranyltransferase (rxn05031_c0), EC 2.5.1.32
   Prephytoene diphosphate → PPi + H+ + Phytoene  (cytosol)
   Genes: MTH_RS08660